A KEGG organism pathway
Organism: Agrobacterium sp. 33MFTa1.1 (Prokaryotes > Bacteria > Alphaproteobacteria > Agrobacterium)
Derived from the reference map by orthology, which does not show that the pathway is active here.

Reaction sequence 1:
1. D-Galactonate => 2-Dehydro-3-deoxy-D-galactonate. D-Galactonate <=> 2-Dehydro-3-deoxy-D-galactonate + H2O (R03033, EC 4.2.1.6). Catalysed by galactonate dehydratase: EYD00_22810, EYD00_13560.
2. 2-Dehydro-3-deoxy-D-galactonate => 2-Dehydro-3-deoxy-6-phospho-D-galactonate. ATP + 2-Dehydro-3-deoxy-D-galactonate <=> ADP + 2-Dehydro-3-deoxy-6-phospho-D-galactonate (R03387, EC 2.7.1.58). Catalysed by 2-dehydro-3-deoxygalactonokinase: EYD00_20455, EYD00_01770.
3. 2-Dehydro-3-deoxy-6-phospho-D-galactonate => D-Glyceraldehyde 3-phosphate. 2-Dehydro-3-deoxy-6-phospho-D-galactonate <=> Pyruvate + D-Glyceraldehyde 3-phosphate (R01064, EC 4.1.2.21). Catalysed by 2-dehydro-3-deoxyphosphogalactonate aldolase: EYD00_01765.
4. D-Glyceraldehyde 3-phosphate => 3-Phospho-D-glyceroyl phosphate. D-Glyceraldehyde 3-phosphate + Orthophosphate + NAD+ <=> 3-Phospho-D-glyceroyl phosphate + NADH + H+ (R01061, EC 1.2.1.12). Catalysed by glyceraldehyde 3-phosphate dehydrogenase (phosphorylating): gap (EYD00_17120).
5. 3-Phospho-D-glyceroyl phosphate => 3-Phospho-D-glycerate. ATP + 3-Phospho-D-glycerate <=> ADP + 3-Phospho-D-glyceroyl phosphate (R01512, EC 2.7.2.3). Catalysed by phosphoglycerate kinase: EYD00_17130.

Reaction sequence 2 (genes listed for only part of it):
1. D-Galactose <=> alpha-D-Galactose (R10619, EC 5.1.3.3). Catalysed by aldose 1-epimerase: EYD00_19710, EYD00_22815, EYD00_11690.
2. alpha-D-Galactose => alpha-D-Galactose 1-phosphate. Reaction R01092. No gene is listed for this step.
3. alpha-D-Galactose 1-phosphate + UDP-glucose <=> UDP-alpha-D-galactose + D-Glucose 1-phosphate. Reaction R00955. No gene is listed for this step.
4. UDP-alpha-D-galactose <=> UDP-glucose. UDP-glucose <=> UDP-alpha-D-galactose (R00291, EC 5.1.3.2). Catalysed by UDP-glucose 4-epimerase: EYD00_20490, galE (EYD00_00820), galE (EYD00_20110).

Further reactions:
  D-Galactose => D-Galactono-1,4-lactone. D-Galactose + NAD+ <=> D-Galactono-1,4-lactone + NADH + H+ (R01094, EC 1.1.1.48). Catalysed by D-galactose 1-dehydrogenase: EYD00_03870; galactose dehydrogenase: EYD00_01775.
  D-Galactose => D-Galactono-1,4-lactone. D-Galactose + NADP+ <=> D-Galactono-1,4-lactone + NADPH + H+ (R01097, EC 1.1.1.120, 1.1.1.48). Catalysed by D-galactose 1-dehydrogenase: EYD00_03870; galactose dehydrogenase: EYD00_01775.
  alpha-D-Glucose <=> alpha-D-Glucose 6-phosphate. ATP + alpha-D-Glucose <=> ADP + alpha-D-Glucose 6-phosphate (R01786, EC 2.7.1.2). Catalysed by glucokinase: EYD00_13160.
  alpha-D-Galactosyl-(1->3)-1D-myo-inositol <=> D-Galactose + myo-Inositol. alpha-D-Galactosyl-(1->3)-1D-myo-inositol + H2O <=> myo-Inositol + D-Galactose (R01194, EC 3.2.1.22). Catalysed by alpha-galactosidase: EYD00_22520, EYD00_22545.
  Raffinose => Sucrose. Raffinose + H2O <=> D-Galactose + Sucrose (R01103, EC 3.2.1.22). Catalysed by alpha-galactosidase: EYD00_22520, EYD00_22545.
  Sucrose => D-Glucose + D-Fructose. Sucrose + H2O <=> D-Fructose + D-Glucose (R00801, EC 3.2.1.20, 3.2.1.26). Catalysed by alpha-glucosidase: EYD00_09555, EYD00_01195; beta-fructofuranosidase: EYD00_03025.
  Raffinose => Melibiose. Raffinose + H2O <=> Melibiose + D-Fructose (R02410, EC 3.2.1.26). Catalysed by beta-fructofuranosidase: EYD00_03025.
  Melibiose => D-Galactose + D-Glucose. Melibiose + H2O <=> D-Galactose + D-Glucose (R01101, EC 3.2.1.22). Catalysed by alpha-galactosidase: EYD00_22520, EYD00_22545.
  Stachyose => D-Galactose + Raffinose. Stachyose + H2O <=> Raffinose + D-Galactose (R03634, EC 3.2.1.22). Catalysed by alpha-galactosidase: EYD00_22520, EYD00_22545.
  Stachyose => D-Gal alpha 1->6D-Gal alpha 1->6D-Glucose. Stachyose + H2O <=> D-Gal alpha 1->6D-Gal alpha 1->6D-Glucose + D-Fructose (R03635, EC 3.2.1.26). Catalysed by beta-fructofuranosidase: EYD00_03025.
  D-Gal alpha 1->6D-Gal alpha 1->6D-Glucose => Melibiose + D-Galactose. D-Gal alpha 1->6D-Gal alpha 1->6D-Glucose + H2O <=> D-Galactose + Melibiose (R05549, EC 3.2.1.22). Catalysed by alpha-galactosidase: EYD00_22520, EYD00_22545.
  D-Glucose 1-phosphate <=> UDP-glucose. UTP + D-Glucose 1-phosphate <=> Diphosphate + UDP-glucose (R00289, EC 2.7.7.9). Catalysed by UTP--glucose-1-phosphate uridylyltransferase: EYD00_19545, galU (EYD00_17325).
  D-Glucose 1-phosphate <=> alpha-D-Glucose 6-phosphate (R00959, EC 5.4.2.2). Catalysed by phosphoglucomutase: EYD00_19665.
  3-beta-D-Galactosyl-sn-glycerol <=> Glycerol + D-Galactose. 3-beta-D-Galactosyl-sn-glycerol + H2O <=> D-Galactose + Glycerol (R01104, EC 3.2.1.22). Catalysed by alpha-galactosidase: EYD00_22520, EYD00_22545.
  Epimelibiose <=> D-Mannose + D-Galactose. Epimelibiose + H2O <=> D-Mannose + D-Galactose (R01329, EC 3.2.1.22). Catalysed by alpha-galactosidase: EYD00_22520, EYD00_22545.
  Melibiitol <=> D-Sorbitol + D-Galactose. Melibiitol + H2O <=> D-Sorbitol + D-Galactose (R02926, EC 3.2.1.22). Catalysed by alpha-galactosidase: EYD00_22520, EYD00_22545.

Compounds on the reference map, across all species:
UDP-glucose; D-Glucose; UDP-alpha-D-galactose; D-Fructose 6-phosphate; Sucrose; D-Fructose; D-Glucose 1-phosphate; Glycerone phosphate; Glycerol; D-Glyceraldehyde 3-phosphate; D-Galactose; myo-Inositol; D-Mannose; Lactose; alpha-D-Glucose; alpha-D-Galactose 1-phosphate; Raffinose; D-Glyceraldehyde; alpha-D-Glucose 6-phosphate; D-Sorbitol; D-Tagatose; D-Galactonate; alpha-D-Galactose; D-Tagatose 6-phosphate; D-Galactose 6-phosphate; N-Acetyl-D-galactosamine; 2-Dehydro-3-deoxy-D-galactonate; alpha-D-Galactosyl-(1->3)-1D-myo-inositol; 2-Dehydro-3-deoxy-6-phospho-D-galactonate; Stachyose; Galactitol; D-Galactosamine; D-Galactono-1,5-lactone; D-Galactono-1,4-lactone; UDP-alpha-D-galactofuranose; D-Tagatose 1,6-bisphosphate; Lactose 6'-phosphate; Melibiitol; Epimelibiose; 3-beta-D-Galactosyl-sn-glycerol; Melibiose; D-Gal alpha 1->6D-Gal alpha 1->6D-Glucose; Galactan; Galactitol 1-phosphate; N-Acetyl-D-galactosamine 6-phosphate; D-Galactosamine 6-phosphate

The pathway described above: Galactose metabolism - Agrobacterium sp. 33MFTa1.1
KEGG pathway agt00052
Class: Metabolism > Carbohydrate metabolism

Modules complete in this genome:
  Galactonate degradation, De Ley-Doudoroff pathway, galactonate => glycerate-3P (M00552)

Related pathways:
  Glycolysis / Gluconeogenesis; Pentose phosphate pathway; Pentose and glucuronate interconversions; Fructose and mannose metabolism; Amino sugar and nucleotide sugar metabolism
